Organism: Armatimonas rosea. Proteins placed by automatic annotation (unreviewed entries).

Sub-pathway: D-ribose 5-phosphate from beta-D-ribopyranose
Step 2 of 2: ribokinase (EC 2.7.1.15). Genes: rbsK (HNQ39_002930, A0A7W9W661)
  D-ribose + ATP = D-ribose 5-phosphate + ADP + H(+) [RHEA:13697]

Pathway: D-ribose degradation (carbohydrate metabolism) in Armatimonas rosea.
